A KEGG organism pathway
Organism: Peribacillus sedimenti (Prokaryotes > Bacteria > Bacilli > Peribacillus)
Projected from a reference pathway through KEGG orthologs, so not all of it need apply to this organism.
Only part of this genome's gene assignments is listed here.

Reaction sequence 1 (genes listed for only part of it)
1. Pyruvate => (R)-2-Methylmalate. Reaction R07399.
2. (R)-2-Methylmalate <=> 2-Methylmaleate. (R)-2-Methylmalate <=> 2-Methylmaleate + H2O (R03896, EC 4.2.1.35). Catalysed by 3-isopropylmalate/(R)-2-methylmalate dehydratase large subunit: leuC (V1500_20005); 3-isopropylmalate/(R)-2-methylmalate dehydratase small subunit: leuD (V1500_20000).
3. 2-Methylmaleate <=> D-erythro-3-Methylmalate. 2-Methylmaleate + H2O <=> D-erythro-3-Methylmalate (R03898, EC 4.2.1.35). Catalysed by 3-isopropylmalate/(R)-2-methylmalate dehydratase large subunit: leuC; 3-isopropylmalate/(R)-2-methylmalate dehydratase small subunit: leuD.
4. D-erythro-3-Methylmalate <=> 2-Oxobutanoate. 2-Oxobutanoate + CO2 + NADH + H+ <=> D-erythro-3-Methylmalate + NAD+ (R00994, EC 1.1.1.85). Catalysed by 3-isopropylmalate dehydrogenase: V1500_06330.

Further reactions
- Pyruvate => (S)-2-Acetolactate. (S)-2-Acetolactate + CO2 <=> 2 Pyruvate (R00226, EC 2.2.1.6). Catalysed by acetolactate synthase I/III small subunit: ilvN (V1500_20025).
- Itaconate <=> Itaconyl-CoA. ATP + Itaconate + CoA <=> ADP + Orthophosphate + Itaconyl-CoA (R02404, EC 6.2.1.5). Catalysed by succinyl-CoA synthetase alpha subunit: sucD (V1500_09990); succinyl-CoA synthetase beta subunit: sucC (V1500_09985).

The pathway described above: C5-Branched dibasic acid metabolism - Peribacillus sedimenti
KEGG pathway pesi00660
Class: Metabolism > Carbohydrate metabolism
